DTDP-L-rhamnose biosynthesis in Mucilaginibacter auburnensis

Class: Carbohydrate biosynthesis. Proteins placed by automatic annotation (unreviewed entries).

Member: dTDP-4-dehydrorhamnose 3,5-epimerase (EC 5.1.3.13). Genes: CLV57_3339 (A0A2H9VPG3)
  dTDP-4-dehydro-6-deoxy-alpha-D-glucose = dTDP-4-dehydro-beta-L-rhamnose [RHEA:16969]
Member: dTDP-4-dehydrorhamnose reductase (EC 1.1.1.133). Genes: CLV57_1079 (A0A2H9VTC5), CLV57_1088 (A0A2H9VTF4)
  dTDP-beta-L-rhamnose + NADP(+) = dTDP-4-dehydro-beta-L-rhamnose + NADPH + H(+) [RHEA:21796]
